Organism: Vibrio agarilyticus. Proteins placed by automatic annotation (unreviewed entries).

Sub-pathway: CO(2) and NH(3) from urea (urease route)
Step 1 of 1: urease (EC 3.5.1.5). Genes: ureC (HGP28_17705, A0A7X8TTM5), ureA (HGP28_17715, A0A7X8TTS0), ureB (HGP28_17710, A0A7X8TUS2)
  urea + 2 H2O + H(+) = hydrogencarbonate + 2 NH4(+) [RHEA:20557]

Pathway: urea degradation (nitrogen metabolism) in Vibrio agarilyticus.
